Organism: Frateuria aurantia DSM 6220. Proteins placed by automatic annotation (unreviewed entries).

Sub-pathway: protein N(6)-(lipoyl)lysine from octanoyl-[acyl-carrier-protein]
Step 1 of 2: lipoyl(octanoyl) transferase (EC 2.3.1.181). Genes: lipB (Fraau_0583, H8L5A8)
  octanoyl-[ACP] + L-lysyl-[protein] = N(6)-octanoyl-L-lysyl-[protein] + holo-[ACP] + H(+) [RHEA:17665]
Step 2 of 2: lipoyl synthase (EC 2.8.1.8). Genes: lipA (Fraau_0584, H8L5A9)
  [[Fe-S] cluster scaffold protein carrying a second [4Fe-4S](2+) cluster] + N(6)-octanoyl-L-lysyl-[protein] + 2 oxidized [2Fe-2S]-[ferredoxin] + 2 S-adenosyl-L-methionine + 4 H(+) = [[Fe-S] cluster scaffold protein] + N(6)-[(R)-dihydrolipoyl]-L-lysyl-[protein] + 4 Fe(3+) + 2 hydrogen sulfide + 2 5'-deoxyadenosine + 2 L-methionine + 2 reduced [2Fe-2S]-[ferredoxin] [RHEA:16585]

Pathway: protein lipoylation via endogenous pathway (protein modification) in Frateuria aurantia DSM 6220.
